Lysine degradation - Chitinophaga horti
KEGG pathway chor00310
Organism: Chitinophaga horti (Prokaryotes > Bacteria > Bacteroidota > Chitinophaga)
The steps and any description are KEGG's general ones. This genome's genes are matched to them by orthology.
Only part of this genome's gene assignments is listed here.
Class: Metabolism > Amino acid metabolism

Reactions
- 5-Oxopentanoate <=> Glutarate. 5-Oxopentanoate + NAD+ + H2O <=> Glutarate + NADH + H+ (R02401, EC 1.2.1.20). Catalysed by succinate-semialdehyde dehydrogenase / glutarate-semialdehyde dehydrogenase: MKQ68_14625.
- Glutaryl-CoA => Crotonoyl-CoA. Glutaryl-CoA + Electron-transferring flavoprotein <=> Crotonoyl-CoA + Reduced electron-transferring flavoprotein + CO2 (R02488, EC 1.3.8.6). Catalysed by glutaryl-CoA dehydrogenase: MKQ68_02720.
- Crotonoyl-CoA => (S)-3-Hydroxybutanoyl-CoA. (S)-3-Hydroxybutanoyl-CoA <=> Crotonoyl-CoA + H2O (R03026, EC 4.2.1.17). Catalysed by enoyl-CoA hydratase: MKQ68_03740.
- Acetoacetyl-CoA => Acetyl-CoA. 2 Acetyl-CoA <=> CoA + Acetoacetyl-CoA (R00238, EC 2.3.1.9). Catalysed by acetyl-CoA C-acetyltransferase: MKQ68_14735.
- [Dihydrolipoyllysine-residue succinyltransferase] S-glutaryldihydrolipoyllysine => Glutaryl-CoA. Glutaryl-CoA + Enzyme N6-(dihydrolipoyl)lysine <=> CoA + [Dihydrolipoyllysine-residue succinyltransferase] S-glutaryldihydrolipoyllysine (R02571, EC 2.3.1.61). Catalysed by 2-oxoglutarate dehydrogenase E2 component (dihydrolipoamide succinyltransferase): MKQ68_14560, odhB (MKQ68_17170).
- Enzyme N6-(dihydrolipoyl)lysine => Enzyme N6-(lipoyl)lysine. Enzyme N6-(dihydrolipoyl)lysine + NAD+ <=> Enzyme N6-(lipoyl)lysine + NADH + H+ (R07618, EC 1.8.1.4). Catalysed by dihydrolipoyl dehydrogenase: lpdA (MKQ68_03855).
- 4-Trimethylammoniobutanal => 4-Trimethylammoniobutanoate. 4-Trimethylammoniobutanal + NAD+ + H2O <=> 4-Trimethylammoniobutanoate + NADH + H+ (R03283, EC 1.2.1.3). Catalysed by aldehyde dehydrogenase (NAD+): MKQ68_00750.
